One subsystem of EMBL GEMs Flaviramulus basaltis DSM 18180, a genome-scale metabolic model of Flaviramulus basaltis DSM 18180: 85 reactions and 70 genes.
The model file names no subsystems; reactions are grouped by the subsystem or pathway that their identifiers have in BiGG, VMH, KEGG or MetaCyc, so a group may be only a fragment of its pathway.

- (S)-Propane-1,2-diol [extracellular space] <=> (S)-Propane-1,2-diol [cytosol]. S-Propane-1,2-diol facilitated transport, no gene assigned.
- H+ + L-Lactaldehyde + NADH <=> (S)-Propane-1,2-diol + NAD+ in the cytosol. Lacaldehyde reductase (S-propane-1,2-diol forming) (EC 1.1.1.77), encoded by WP_072401109.1 or WP_084647994.1.
- H2O + 2-Hydroxyhepta-2-4-dienedioate => 2,4-Dihydroxyhept-2-enedioate in the cytosol. 2hh24dd hydratase, no gene assigned.
- 2,4-Dihydroxyhept-2-enedioate => Pyruvate + Succinic semialdehyde in the cytosol. 2,4-dihydroxyhept-2-ene-1,7-dioic acid aldolase (EC 4.1.2.52), no gene assigned.
- 5-Dehydro-D-gluconate + H+ + NADPH <=> D-Gluconate + NADP+ in the cytosol. 5-dehydro-D-gluconate reductase (EC 1.1.1.69), encoded by WP_072399893.1 or WP_072402168.1.
- ATP + D-Gluconate => 6-Phospho-D-gluconate + ADP + H+ in the cytosol. Gluconokinase (EC 2.7.1.12), encoded by WP_072402470.1.
- D-Ribulose 5-phosphate <=> D-Arabinose 5-phosphate in the cytosol. Arabinose-5-phosphate isomerase (EC 5.3.1.13), encoded by WP_072402372.1.
- N-acetylmuramate 6-phosphate + H2O => N-Acetyl-D-glucosamine 6-phosphate + D-Lactate in the cytosol. N-acetylmuramate 6-phosphate hydrolase (EC 4.2.1.126), encoded by WP_072403450.1.
- N-Acetyl-D-glucosamine 6-phosphate + H2O => Acetate + D-Glucosamine 6-phosphate in the cytosol. N-acetylglucosamine-6-phosphate deacetylase (EC 3.5.1.25), encoded by WP_072401806.1.
- D-Glucosamine 6-phosphate + H2O => D-Fructose 6-phosphate + Ammonium in the cytosol. Glucosamine-6-phosphate deaminase (EC 3.5.99.6), encoded by WP_072400527.1.
- D-Fructose 6-phosphate + H2O => D-Fructose + Phosphate in the cytosol. D-fructose 6-phosphate phosphatase, encoded by WP_072403715.1.
- ATP + D-Fructose => ADP + D-Fructose 6-phosphate + H+ in the cytosol. Hexokinase (D-fructose:ATP) (EC 2.7.1.4), encoded by WP_072402174.1 or WP_072402203.1.
- D-Mannose 6-phosphate <=> D-Fructose 6-phosphate in the cytosol. Mannose-6-phosphate isomerase (EC 5.3.1.8), encoded by WP_072402002.1 or WP_072403168.1 or WP_072403194.1.
- D-Glucose <=> D-Fructose in the cytosol. Xylose isomerase (EC 5.3.1.5), encoded by WP_072401440.1.
- Methanol + NAD+ <=> Formaldehyde + H+ + NADH in the cytosol. Alcohol dehydrogenase (methanol) (EC 1.1.1.244), encoded by WP_072401109.1.
- D-Glyceraldehyde + H+ + NADH <=> Glycerol + NAD+ in the cytosol. Alcohol dehydrogenase (glycerol) (EC 1.1.1.72), no gene assigned.
- ATP + Glycerol => ADP + Glycerol 3-phosphate + H+ in the cytosol. Glycerol kinase (EC 2.7.1.30), encoded by WP_072399971.1.
- Glycerol 3-phosphate + NADP+ <=> Dihydroxyacetone phosphate + H+ + NADPH in the cytosol. Glycerol-3-phosphate dehydrogenase (NADP) (EC 1.1.1.94), encoded by WP_072400592.1.
- D-Tagatose 1,6-biphosphate <=> Dihydroxyacetone phosphate + Glyceraldehyde 3-phosphate in the cytosol. Tagatose-bisphosphate aldolase (EC 4.1.2.40), no gene assigned.
- Glycerol 3-phosphate + H2O => Glycerol + Phosphate in the cytosol. Glycerol-3-phosphatase (EC 3.1.3.21), encoded by WP_072403715.1.
- NAD+ + Butanol <=> Butanal + H+ + NADH in the cytosol. Alcohol dehydrogenase (butanol) (EC 1.1.1, 1.1.1.-), encoded by WP_072401109.1.
- H2O + NADP+ + Propanal => 2 H+ + NADPH + Propionate (n-C3:0) in the cytosol. Aldehyde dehydrogenase (propanal, NADP), encoded by WP_072401407.1.
- ATP + CoA + Propionate (n-C3:0) => ADP + Phosphate + Propanoyl-CoA in the cytosol. Acetate-CoA ligase (ADP-forming) (EC 6.2.1.13), encoded by WP_072401405.1.
- 2-Oxobutanoate + CoA + Ferredoxin (oxidized form 4:2) <=> CO2 + H+ + Propanoyl-CoA + Ferredoxin (reduced form 4:2) in the cytosol. Pyruvate synthase, no gene assigned.
- 4-Methyl-2-oxopentanoate + CoA + Ferredoxin (oxidized form 4:2) <=> CO2 + H+ + Isovaleryl-CoA + Ferredoxin (reduced form 4:2) in the cytosol. 4-methyl-2-oxopentaoate dehydrogenase (ferredoxin), no gene assigned.
- (S)-3-Methyl-2-oxopentanoate + CoA + Ferredoxin (oxidized form 4:2) <=> CO2 + H+ + 2-Methylbutanoyl-CoA + Ferredoxin (reduced form 4:2) in the cytosol. 3-methyl-2-oxopentanoate dehydrogenase (ferredoxin), no gene assigned.
- Succinyl-CoA + 3-Methylbutanoic acid <=> Succinate + Isovaleryl-CoA in the cytosol. 3-oxoacid CoA-transferase (Succinyl-CoA: 3-methylbutanoate), no gene assigned.
- Allantoate + 2 H+ + 2 H2O => CO2 + 2 Ammonium + (-)-Ureidoglycolate in the cytosol. Allantoate amidohydrolase (EC 3.5.3.9), encoded by WP_072399729.1 or WP_072399731.1.
- D-Altronate => 2-Dehydro-3-deoxy-D-gluconate + H2O in the cytosol. Altronate hydrolase (EC 4.2.1.7), encoded by WP_072399889.1.
- 2-Dehydro-3-deoxy-D-gluconate + ATP => 2-Dehydro-3-deoxy-D-gluconate 6-phosphate + ADP + H+ in the cytosol. 2-dehydro-3-deoxygluconokinase (EC 2.7.1.45), encoded by WP_072402165.1.
- D Arabinose <=> D-Ribulose in the cytosol. L-fucose isomerase (EC 5.3.1.3), encoded by WP_072400791.1.
- L-Arabinose <=> L-Ribulose in the cytosol. L-arabinose isomerase (EC 5.3.1.4), encoded by WP_072403254.1.
- ATP + L-Ribulose => ADP + H+ + L-Ribulose 5-phosphate in the cytosol. L-ribulokinase (L-ribulose) (EC 2.7.1.16), encoded by WP_072403256.1.
- L-Ribulose 5-phosphate <=> D-Xylulose 5-phosphate in the cytosol. L-ribulose-phosphate 4-epimerase (EC 5.1.3.4), encoded by WP_072403255.1.
- Alpha-D-Galactose 1-phosphate + H2O => D-Galactose + Phosphate in the periplasm. D-galactose 1-phosphatase (EC 3.1.3.94), encoded by WP_072400452.1.
- H2O + Melibiose => D-Galactose + D-Glucose in the cytosol. A-galactosidase (melibiose) (EC 3.2.1.22), encoded by WP_072400448.1.
- ATP + D-Galactose <=> ADP + Alpha-D-Galactose 1-phosphate + H+ in the cytosol. Galactokinase (EC 2.7.1.6), encoded by WP_072401723.1.
- Alpha-D-Galactose 1-phosphate + UDPglucose <=> D-Glucose 1-phosphate + UDPgalactose in the cytosol. UDPglucose--hexose-1-phosphate uridylyltransferase (EC 2.7.7.12), encoded by WP_072401725.1.
- Maltopentaose + Phosphate <=> D-Glucose 1-phosphate + Maltotetraose in the cytosol. Maltodextrin phosphorylase (maltopentaose) (EC 2.4.1.1), no gene assigned.
- Maltohexaose + Phosphate <=> D-Glucose 1-phosphate + Maltopentaose in the cytosol. Maltodextrin phosphorylase (maltohexaose) (EC 2.4.1.1), no gene assigned.
- Maltoheptaose + Phosphate <=> D-Glucose 1-phosphate + Maltohexaose in the cytosol. Maltodextrin phosphorylase (maltoheptaose) (EC 2.4.1.1), no gene assigned.
- D-Glucose 1-phosphate <=> D-Glucose 6-phosphate in the cytosol. Phosphoglucomutase (EC 5.4.2.5), encoded by WP_072399682.1 or WP_072401072.1 or WP_072402938.1.
- D-Glucose 6-phosphate + UDPglucose => H+ + Alpha,alpha'-Trehalose 6-phosphate + UDP in the cytosol. Alpha,alpha-trehalose-phosphate synthase (UDP-forming) (EC 2.4.1.15), no gene assigned.
- H2O + Alpha,alpha'-Trehalose 6-phosphate => D-Glucose 6-phosphate + D-Glucose in the cytosol. Trehalose-6-phosphate hydrolase (EC 3.2.1.93), encoded by WP_072400451.1.
- H2O + Maltohexaose => D-Glucose + Maltopentaose in the cytosol. Maltodextrin glucosidase (maltohexaose) (EC 3.2.1.20), encoded by WP_072400448.1 or WP_072402182.1.
- H2O + Maltopentaose => D-Glucose + Maltotetraose in the cytosol. Maltodextrin glucosidase (maltopentaose) (EC 3.2.1.74), encoded by WP_072400448.1 or WP_072402182.1.
- H2O + Maltotetraose => D-Glucose + Maltotriose in the cytosol. Maltodextrin glucosidase (maltotetraose), encoded by WP_072400448.1 or WP_072402182.1.
- H2O + Maltotriose => D-Glucose + Maltose in the cytosol. Maltodextrin glucosidase (maltotriose) (EC 3.2.1.20), encoded by WP_072400448.1 or WP_072402182.1.
- Trehalose <=> Maltose in the cytosol. Maltose trehalose isomerase (EC 5.4.99.16), encoded by WP_072400450.1 or WP_084647957.1.
- UDPglucose <=> UDPgalactose in the cytosol. UDPglucose 4-epimerase (EC 5.1.3.2), encoded by WP_072400796.1 or WP_072401718.1 or WP_072402896.1 or WP_072403107.1 or WP_084647852.1.
- D-Glucuronate <=> D-Fructuronate in the cytosol. Glucuronate isomerase (D-glucuronate) (EC 5.3.1.12), encoded by WP_072402167.1.
- D-Mannonate + NAD+ <=> D-Fructuronate + H+ + NADH in the cytosol. Mannonate oxidoreductase (EC 1.1.1.57), no gene assigned.
- D-Galacturonate <=> D-Tagaturonate in the cytosol. Glucuronate isomerase (D-galacturonate) (EC 5.3.1.12), encoded by WP_072402167.1.
- D-Altronate + NAD+ <=> H+ + NADH + D-Tagaturonate in the cytosol. Tagaturonate reductase (EC 1.1.1.58), encoded by WP_072399891.1 or WP_072402158.1.
- ATP + D-Mannose => ADP + H+ + D-Mannose 6-phosphate in the cytosol. Hexokinase (D-mannose:ATP) (EC 2.7.1.7), no gene assigned.
- D-Mannose 1-phosphate <=> D-Mannose 6-phosphate in the cytosol. Phosphomannomutase (EC 5.4.2.8), encoded by WP_072401428.1 or WP_072402636.1.
- H+ + Hydroxypyruvate + NADH => (R)-Glycerate + NAD+ in the cytosol. Hydroxypyruvate reductase (NADH) (EC 1.1.1.81), encoded by WP_072400610.1 or WP_072403562.1.
- 5-Dehydro-D-gluconate + H+ + NADH <=> L-Idonate + NAD+ in the cytosol. L-idonate 5-dehydrogenase (EC 1.1.1.366), no gene assigned.
- Myo-Inositol + NADP+ <=> H+ + NADPH + 2-Inosose in the cytosol. Ketoinositol reductase, encoded by WP_072402122.1 or WP_072403036.1.
- H2O + Lactose => D-Galactose + D-Glucose in the cytosol. B-galactosidase (EC 3.2.1.23), encoded by WP_072399904.1 or WP_072403151.1 or WP_072403259.1.
- H2O + Lactose => D-Galactose + D-Glucose in the periplasm. B-galactosidase (EC 3.2.1.23), encoded by WP_072403259.1 or WP_072403686.1.
- H2O + L-Lactaldehyde + NAD+ => 2 H+ + L-Lactate + NADH in the cytosol. Lactaldehyde dehydrogenase (EC 1.2.1.22), encoded by WP_072401407.1.
- H2O + Maltoheptaose => D-Glucose + Maltohexaose in the cytosol. Maltodextrin glucosidase (maltoheptaose) (EC 3.2.1.20), encoded by WP_072400448.1 or WP_072402182.1.
- Succinyl-CoA => (S)-Methylmalonyl-CoA in the cytosol. Methylmalonyl-CoA mutase, encoded by WP_072402724.1.
- H+ + (S)-Methylmalonyl-CoA => CO2 + Propanoyl-CoA in the cytosol. Methylmalonyl-CoA decarboxylase (EC 4.1.1.9), no gene assigned.
- (R)-Methylmalonyl-CoA <=> (S)-Methylmalonyl-CoA in the cytosol. Methylmalonyl-CoA epimerase (EC 5.1.99.1), encoded by WP_072400460.1.
- Succinyl-CoA => (R)-Methylmalonyl-CoA in the cytosol. Methylmalonyl-CoA mutase (EC 5.4.99.2), encoded by WP_072402724.1.
- D-Mannonate => 2-Dehydro-3-deoxy-D-gluconate + H2O in the cytosol. D-mannonate hydrolyase (EC 4.2.1.8), encoded by WP_072403689.1.
- H2O + 2-Oxopent-4-enoate => 4-Hydroxy-2-oxopentanoate in the cytosol. 2-oxopent-4-enoate hydratase (EC 4.2.1.80), no gene assigned.
- 4-Hydroxy-2-oxopentanoate => Acetaldehyde + Pyruvate in the cytosol. 4-hydroxy-2-oxopentanoate aldolase (EC 4.1.3.39), encoded by WP_072400397.1.
- Acetaldehyde + H2O + NAD+ => Acetate + 2 H+ + NADH in the cytosol. Aldehyde dehydrogenase (acetaldehyde, NAD) (EC 1.2.1.5), encoded by WP_072400559.1 or WP_072400829.1 or WP_072401407.1 or WP_072402614.1 or WP_084647994.1.
- Acetaldehyde + H2O + NADP+ => Acetate + 2 H+ + NADPH in the cytosol. Aldehyde dehydrogenase (acetaldehyde, NADP) (EC 1.2.1.5), encoded by WP_072401407.1.
- ATP + CoA + Phenylacetic acid => AMP + Phenylacetyl-CoA + Diphosphate in the cytosol. Phenylacetate-CoA ligase (EC 6.2.1.30), encoded by WP_084647851.1.
- ATP + D-Tagatose 6-phosphate => ADP + H+ + D-Tagatose 1,6-biphosphate in the cytosol. Phosphofructokinase (EC 2.7.1.56), encoded by WP_072401346.1 or WP_072403558.1.
- 2-Phosphoglycolate + H2O => Glycolate + Phosphate in the cytosol. Phosphoglycolate phosphatase (EC 3.1.3.18), encoded by WP_072399682.1.
- 2-Deoxy-D-ribose 1-phosphate <=> 2-Deoxy-D-ribose 5-phosphate in the cytosol. Phosphopentomutase 2 (deoxyribose) (EC 5.4.2.7), no gene assigned.
- 2-Deoxy-D-ribose 5-phosphate => Acetaldehyde + Glyceraldehyde 3-phosphate in the cytosol. Deoxyribose-phosphate aldolase (EC 4.1.2.4), encoded by WP_072403334.1.
- H2O + Sucrose => D-Fructose + D-Glucose in the cytosol. Sucrose hydrolyzing enzyme (EC 3.2.1.48), encoded by WP_072402182.1.
- H2O + Trehalose => 2 D-Glucose in the cytosol. Alpha,alpha-trehalase (EC 3.2.1.28), encoded by WP_072402177.1.
- D-Xylose <=> D-Xylulose in the cytosol. Xylose isomerase (EC 5.3.1.5), encoded by WP_072401440.1.
- ATP + D-Xylulose => ADP + H+ + D-Xylulose 5-phosphate in the cytosol. Xylulokinase (EC 2.7.1.17), encoded by WP_072401441.1 or WP_072403256.1.
- ATP + L-Xylulose => ADP + H+ + L-Xylulose 5-phosphate in the cytosol. L-xylulokinase (EC 2.7.1.53), encoded by WP_072403256.1.
- L-Xylulose 5-phosphate => L-Ribulose 5-phosphate in the cytosol. L-xylulose 5-phosphate 3-epimerase (EC 5.1.3.22), encoded by WP_072403255.1.
- H2O + Alpha-D-Ribose 5-phosphate => Phosphate + D-Ribose in the cytosol. Ribose 5-phosphate phosphatase, encoded by WP_072403715.1.
- ATP + D-Ribose => ADP + H+ + Alpha-D-Ribose 5-phosphate in the cytosol. Ribokinase (EC 2.7.1.15), no gene assigned.

Subsystem: Alternate Carbon Metabolism